Organism: Elaeis guineensis
Source: MapMan bin assignment (PLAZA 5.0)

Systemic acquired resistance (24):
p5.00_sc00001_p0079, p5.00_sc00001_p0541, p5.00_sc00001_p0783, p5.00_sc00002_p0426, p5.00_sc00004_p0393, p5.00_sc00005_p0198, p5.00_sc00008_p0047, p5.00_sc00008_p0048, p5.00_sc00008_p0049, p5.00_sc00009_p0079, p5.00_sc00018_p0164, p5.00_sc00019_p0148, p5.00_sc00035_p0143, p5.00_sc00036_p0048, p5.00_sc00039_p0148, p5.00_sc00042_p0064, p5.00_sc00058_p0007, p5.00_sc00080_p0041, p5.00_sc00094_p0040, p5.00_sc00130_p0038, p5.00_sc00210_p0004, p5.00_sc00269_p0008, p5.00_sc14343_p0001, p5.00_sc39176_p0001

WRKY33-dependent plant immunity (5):
p5.00_sc00003_p0262 p5.00_sc00007_p0050 p5.00_sc00015_p0011 p5.00_sc00033_p0094 p5.00_sc00210_p0005

Polygalacturonase inhibitor (1):
p5.00_sc00131_p0029

MapMan bin: External stimuli response > pathogen > defense mechanisms
Identifier: 26.9.3
Parent bin: External stimuli response > pathogen
Child terms with annotated genes: External stimuli response > pathogen > defense mechanisms > systemic acquired resistance (SAR) (24); External stimuli response > pathogen > defense mechanisms > WRKY33-dependent plant immunity (5); External stimuli response > pathogen > defense mechanisms > pathogen polygalacturonase inhibitor (PGIP) (1)
